Biosynthesis of unsaturated fatty acids in Citrobacter murliniae
Subsystem of 67829.4 (emmamglass/ProbioticsAndWomensHealth), a genome-scale metabolic model of Citrobacter murliniae. It holds 3 reactions and 13 genes.
The model file names no subsystems; reactions are grouped by the subsystem or pathway that their identifiers have in BiGG, VMH, KEGG or MetaCyc, so a group may be only a fragment of its pathway.
Gene identifiers with a prefix, such as cwe:CO701_21545, appear to be sequence matches in KEGG and can belong to other species.

- (6Z,9Z,12Z,15Z,18Z,21Z)-3-Hydroxytetracosahexa-6,9,12,15,18,21- enoyl-CoA <-> (2E,6Z,9Z,12Z,15Z,18Z,21Z)-Tetracosahepta-2,6,9,12,15,18,21-enoyl- CoA + H2O in the cytosol. rxn07725 (EC 4.2.1.-), encoded by cwe:CO701_21545 or cif:AL515_16130.
- (6Z,9Z,12Z,15Z,18Z)-3-Hydroxytetracosapenta-6,9,12,15,18-enoyl-CoA <-> (2E,6Z,9Z,12Z,15Z,18Z)-Tetracosahexa-2,6,9,12,15,18-enoyl-CoA + H2O in the cytosol. rxn07741 (EC 4.2.1.-), encoded by cwe:CO701_21545 or cif:AL515_16130.
- 3-Oxostearoyl-CoA + NADPH + H+ <-> 3-Hydroxystearoyl-CoA + NADP in the cytosol. rxn07573 (EC 1.1.1.-), encoded by nre:BES08_08770 or cdn:BN940_01441 or pib:BBD41_27920 or cfq:C2U38_09485 or msa:Mycsm_05052 or sof:NCTC11214_00598 or pej:FYC62_16420 or cfq:C2U38_08405 or cpot:FOB25_12550 or talb:FTW19_20795 or dwd:DSCW_59070.